Organism: Arachis ipaensis
Source: PlantRegMap (part 2 of 3)
Method: promoter scan with the factor's binding motif, no further support

Genes with the motif in their promoter, continued:
Araip.72PKR, Araip.Z3AEH, Araip.GY9AA, Araip.U46FT, Araip.N96PC, Araip.DB9NC, Araip.L9JVL, Araip.L38X1, Araip.HGI6C, Araip.0YB7K, Araip.16ZD0, Araip.G3AL4, Araip.IJC5B, Araip.W94MZ, Araip.LS077, Araip.J07QT, Araip.Z3ZCV, Araip.GFH7L, Araip.MN5ZS, Araip.S2SS4, Araip.279BZ, Araip.CB94A, Araip.QK8JP, Araip.PWG6V, Araip.I1Z7M,
Araip.3Z628, Araip.TC8XG, Araip.JL870, Araip.YPT7B, Araip.IM09N, Araip.DL48V, Araip.37U9J, Araip.49KMP, Araip.1R8Y6, Araip.Z2UT4, Araip.559LA, Araip.569RT, Araip.KD23G, Araip.2HX98, Araip.UBL5P, Araip.UZ48U, Araip.0FA6J, Araip.4Y2LM, Araip.Y8EDR, Araip.WXT88, Araip.H5TL1, Araip.75NY1, Araip.K67WD, Araip.0J23X, Araip.YZ0LP,
Araip.TQ37A, Araip.44VI4, Araip.JT7PK, Araip.SDT9P, Araip.7F16U, Araip.G10NR, Araip.60USQ, Araip.TJA70, Araip.YA73R, Araip.YQ59W, Araip.U12LM, Araip.T3MTJ, Araip.R9IM6, Araip.XNS5U, Araip.N6ZDR, Araip.3V9YR, Araip.22E3Q, Araip.KX3YK, Araip.VA7HF, Araip.V7714, Araip.GUW45, Araip.WJC4C, Araip.BBT8B, Araip.H6DM4, Araip.Z9E6P,
Araip.Z1QJG, Araip.EWW86, Araip.VJ6YA, Araip.AN5F7, Araip.CF8JT, Araip.0M0L4, Araip.KCT42, Araip.3S8U5, Araip.NRM5G, Araip.RQP5I, Araip.X7R50, Araip.X8XB2, Araip.G8VRW, Araip.UT1GL, Araip.25URQ, Araip.HE8AQ, Araip.DK1YP, Araip.68LUE, Araip.PN8V4, Araip.97NYT, Araip.M0U6U, Araip.YPA63, Araip.V8FQ3, Araip.G7RKP, Araip.89A9Z,
Araip.ARE8G, Araip.C8DNZ, Araip.V3W18, Araip.6N3M4, Araip.TB4C1, Araip.6Q06X, Araip.ELH1D, Araip.81CUX, Araip.D0ST6, Araip.U87EX, Araip.XI1TL, Araip.02X1R, Araip.0JN1N, Araip.1897A, Araip.64TPH, Araip.CAF5B, Araip.W8ITJ, Araip.32EWF, Araip.B227D, Araip.AL6IJ, Araip.V8EYX, Araip.XWN3F, Araip.Y8KHC, Araip.AR1XP, Araip.DM985,
Araip.D1U7M, Araip.01BAF, Araip.W4RAI, Araip.WQ6JF, Araip.S52ED, Araip.DAC9M, Araip.D9UGE, Araip.B8M81, Araip.UEA09, Araip.AQ43P, Araip.14VDU, Araip.LQ4DZ, Araip.WYD1G, Araip.TA96T, Araip.9CF17, Araip.FY676, Araip.E3XBC, Araip.K02G8, Araip.7X1IR, Araip.660LC, Araip.2CW53, Araip.XQM2B, Araip.1V5ZI, Araip.A9ICS, Araip.EZ6NU,
Araip.0L29C, Araip.LQ56Y, Araip.KZ32L, Araip.YTI0W, Araip.Y58G9, Araip.V5XRP, Araip.Y5JHT, Araip.W3YFG, Araip.18DX7, Araip.V76CX, Araip.88JRB, Araip.IY4FZ, Araip.LIR2P, Araip.1TH50, Araip.B6PBN, Araip.FZ4LB, Araip.CU5DC, Araip.6X4GW, Araip.QXV18, Araip.WVF03, Araip.8EL48, Araip.MB2BC, Araip.KT1I1, Araip.IU5DS, Araip.8PG2B,
Araip.BQ2U7, Araip.V55W2, Araip.XZ8LL, Araip.EY4XN, Araip.E4D1J, Araip.PW452, Araip.DP7BX, Araip.8YL5Y, Araip.E14YP, Araip.E7MNJ, Araip.PY0XX, Araip.JSE66, Araip.ISM2C, Araip.IH5JS, Araip.5G9AI, Araip.A5M38, Araip.EH6F9, Araip.JC7Y8, Araip.9X9AL, Araip.096LW, Araip.GTG8K, Araip.14YQZ, Araip.K064I, Araip.WG7RT, Araip.JIL9K,
Araip.X3TKK, Araip.DY8MA, Araip.34SUH, Araip.RL3D3, Araip.1J5DG, Araip.DG5MR, Araip.CU8L0, Araip.WYM3Y, Araip.G1GMX, Araip.W1LHP, Araip.09Q6U, Araip.RNU2D, Araip.58WYB, Araip.0J4JS, Araip.727WX, Araip.W2FAF, Araip.639BP, Araip.SV16A, Araip.953FR, Araip.MH15E, Araip.752I5, Araip.T8K38, Araip.LEK47, Araip.KY3KX, Araip.7DL1X,
Araip.95NWN, Araip.G5FKZ, Araip.DVM5C, Araip.HKY4A, Araip.B9BSS, Araip.P3T9T, Araip.GNF5N, Araip.F3TE1, Araip.2T9EV, Araip.T8S1F, Araip.KW598, Araip.R1TQ1, Araip.JHT8J, Araip.Q0DNN, Araip.G8XIB, Araip.E4AII, Araip.VA0EM, Araip.CL3J2, Araip.8AM62, Araip.UZ5UV, Araip.V9GNF, Araip.I6524, Araip.GNL52, Araip.04X9B, Araip.NCK4U,
Araip.094ZN, Araip.PK713, Araip.TQ565, Araip.L9VPS, Araip.DF8F7, Araip.55PE5, Araip.89DFU, Araip.ZD3PG, Araip.83GJD, Araip.NW9Q8, Araip.D0RDY, Araip.GH23D, Araip.Z6HK0, Araip.ATN36, Araip.B43HB, Araip.7K2Y6, Araip.A206N, Araip.KJK12, Araip.0R4B3, Araip.Z9LMA, Araip.NB6U4, Araip.7J03Q, Araip.DRV3C, Araip.NB5U6, Araip.34RAV,
Araip.67JIL, Araip.6M62W, Araip.F5TQH, Araip.QRJ4E, Araip.J3IP9, Araip.RBQ5E, Araip.S2TBM, Araip.U3R1R, Araip.Z5UEI, Araip.XG933, Araip.QR2Y2, Araip.BG5YS, Araip.WJB94, Araip.L5HR3, Araip.8MI9G, Araip.GQB2P, Araip.RU2WF, Araip.K8H4V, Araip.B6GGY, Araip.735YD, Araip.RWB72, Araip.N4SBU, Araip.V4D1L, Araip.07XD6, Araip.PYV4S,
Araip.3AA2M, Araip.ZGL70, Araip.H4QT2, Araip.A2H0N, Araip.G2Y5Q, Araip.A4U29, Araip.X06MA, Araip.A75QC, Araip.8U4CD, Araip.4L18R, Araip.ATM1V, Araip.G26F0, Araip.V6GJM, Araip.R1091, Araip.4S6LK, Araip.G7SB0, Araip.W4RXR, Araip.ZB9EL, Araip.TVN8Z, Araip.CD8XS, Araip.M4KUW, Araip.8U10R, Araip.XH35E, Araip.FMV0I, Araip.21FMI,
Araip.91PTS, Araip.W4IRS, Araip.ZF4GZ, Araip.WBD7K, Araip.6BH36, Araip.CLA2V, Araip.HIL9C, Araip.70LL0, Araip.MXJ8P, Araip.UY32H, Araip.R9899, Araip.EY888, Araip.HW40V, Araip.RF34H, Araip.0Y9WP, Araip.L74FF, Araip.EZU9C, Araip.WBA01, Araip.YYN82, Araip.I1716, Araip.2NT8C, Araip.L0N9A, Araip.PZ9K3, Araip.6CU5V, Araip.D6HPL,
Araip.FP4M8, Araip.PCT0I, Araip.S0BM3, Araip.83G9Z, Araip.FAY7E, Araip.1VN1Z, Araip.K74WI, Araip.FS3T1, Araip.977B6, Araip.49UUM, Araip.M4D5S, Araip.P4LE9, Araip.KL1K8, Araip.Y561F, Araip.7JR5V, Araip.TR27J, Araip.ZQD8W, Araip.TSK3A, Araip.NYD43, Araip.B7ENJ, Araip.88TVT, Araip.X4QTV, Araip.BK3Q9, Araip.R5FYB, Araip.0S5YT,
Araip.EV556, Araip.J35P9, Araip.IRU52, Araip.EF3DD, Araip.GW6DK, Araip.A34IS, Araip.4G53A, Araip.L1GRK, Araip.TH8PD, Araip.BHU8R, Araip.H0K9H, Araip.2Y1J3, Araip.Q97Y0, Araip.DF4Y7, Araip.CU7DY, Araip.X4YKT, Araip.6Y1SP, Araip.80UYC, Araip.8Q1DE, Araip.0K9CK, Araip.Y9WEE, Araip.9BD0E, Araip.V1AJW, Araip.CI5D4, Araip.T907T,
Araip.CT5HY, Araip.W7PK1, Araip.YG8BB, Araip.FMM6X, Araip.65BCM, Araip.Y8EUA, Araip.20XEX, Araip.Y0XXQ, Araip.5PS18, Araip.KC2Q4, Araip.GW5CY, Araip.4Y1GF, Araip.2D3EB, Araip.GD6JI, Araip.A1E81, Araip.X67ZE, Araip.DFU55, Araip.WC109, Araip.52ZAW, Araip.E3LGC, Araip.D5A51, Araip.41DGV, Araip.DK6KG, Araip.QQY5R, Araip.S0S72,
Araip.FG6VG, Araip.VX60S, Araip.SXR8P, Araip.Q4HT6, Araip.E9KTC, Araip.E99Y9, Araip.W1CYM, Araip.W5S9P, Araip.I85MC, Araip.A49CU, Araip.PR0RR, Araip.YTZ7H, Araip.B0X6L, Araip.L6JRZ, Araip.NU3NI, Araip.FSR01, Araip.Q38L7, Araip.H485M, Araip.S5AXP, Araip.PW1N3, Araip.DB812, Araip.YR6KI, Araip.R7T2B, Araip.4J4F1, Araip.AG5MM,
Araip.L3JVF, Araip.ID4JA, Araip.KK7VF, Araip.YWJ8D, Araip.SXN7B, Araip.RQB6S, Araip.2G7TD, Araip.KJ2PU, Araip.M94TQ, Araip.HA38X, Araip.4SA3R, Araip.PF40R, Araip.C15HV, Araip.3T9JH, Araip.8TA6M, Araip.D8R69, Araip.DL3JN, Araip.HR04K, Araip.572XZ, Araip.U32YB, Araip.T85EQ, Araip.MQ257, Araip.4R4C1, Araip.CSF3H, Araip.7CV2I,
Araip.C5EKS, Araip.T3636, Araip.C3NRT, Araip.F6XC6, Araip.K394P, Araip.WP1GX, Araip.Y8KZ0, Araip.ZWF74, Araip.B0SMD, Araip.X0YA8, Araip.N3G6M, Araip.663SH, Araip.RS4E7, Araip.S0T1A, Araip.SA4AT, Araip.R3RHI, Araip.14EMX, Araip.39E6W, Araip.HM5IL, Araip.HXR08, Araip.KE2KQ, Araip.W59ZN, Araip.7B7QT, Araip.03EEP, Araip.N60LZ,
Araip.BUD2P, Araip.TL0B5, Araip.E28SC, Araip.KR53S, Araip.5Z160, Araip.9P3Y0, Araip.DCZ07, Araip.Y2DWL, Araip.TF4MJ, Araip.S5MPL, Araip.NJ6M2, Araip.GWH2N, Araip.QA018, Araip.YT3RJ, Araip.G6KJ2, Araip.YU9WM, Araip.J1NDX, Araip.DY78T, Araip.M6R3N, Araip.NV4Z5, Araip.090I5, Araip.J7LWY, Araip.G9T10, Araip.YVW4A, Araip.G67V4,
Araip.Z84HF, Araip.H0MMX, Araip.2K86D, Araip.E2U1G, Araip.1Y703, Araip.U7E6I, Araip.S9EER, Araip.5P5EL, Araip.IEQ0L, Araip.XTJ47, Araip.33EMF, Araip.XN55W, Araip.GNI9G, Araip.WB0AG, Araip.Q54YF, Araip.4NC09, Araip.P15DA, Araip.AU1XF, Araip.XFD5U, Araip.Q9FKC, Araip.BSM4X, Araip.W469B, Araip.PTY19, Araip.7G4BN, Araip.EDM7N,
Araip.Y74Z9, Araip.ZQ8KD, Araip.2XD5X, Araip.H9JFA, Araip.9BY88, Araip.L50X7, Araip.WL151, Araip.JD4SK, Araip.N0Z6R, Araip.F58ZW, Araip.ZMF9E, Araip.19RI9, Araip.WH1S2, Araip.0GY6E, Araip.E8BV0, Araip.IHP9I, Araip.K9N1H, Araip.80D5A, Araip.HG981, Araip.H1A89, Araip.X496W, Araip.3L8X2, Araip.I8RPA, Araip.99HRF, Araip.0P198,
Araip.1N93R, Araip.C0ZFN, Araip.U0W6U, Araip.4UA5Y, Araip.69YPH, Araip.JQ179, Araip.BV8FB, Araip.N9764, Araip.Y99V1, Araip.99KY6, Araip.AB7EL, Araip.J80SY, Araip.19T2H, Araip.MR811, Araip.1D0HT, Araip.4PT6K, Araip.0P2W0, Araip.BW4SF, Araip.251PI, Araip.G9ZI8, Araip.42ZS4, Araip.IT046, Araip.TGJ1H, Araip.9T9JL, Araip.QRS3P,
Araip.VHN6L, Araip.9J1K0, Araip.SD2YD, Araip.D9ZTG, Araip.HHS5W, Araip.NU6A6, Araip.20970, Araip.09ESU, Araip.N9N0A, Araip.RPL3I, Araip.576WD, Araip.5S7CC, Araip.P64B2, Araip.N5LTC, Araip.Q55IR, Araip.2G9AX, Araip.UP653, Araip.1T56I, Araip.D2SBD, Araip.IQ4XK, Araip.Y53ZR, Araip.TH4WF, Araip.LAQ79, Araip.64JV0, Araip.5I8I8,
Araip.IPD6U, Araip.76UMP, Araip.RI8J7, Araip.48W9W, Araip.IR5FI, Araip.Z3HBF, Araip.27A0K, Araip.8PX5J, Araip.2528D, Araip.LN188, Araip.VAQ9Z, Araip.SRX3G, Araip.2I17C, Araip.B50ZT, Araip.6H6ZT, Araip.D0907, Araip.P9BJY, Araip.QJ6DW, Araip.DG5P9, Araip.5H75Y, Araip.JK9NT, Araip.SB6JF, Araip.VU25P, Araip.AKB1V, Araip.S60EP,
Araip.KEH9S, Araip.P0MCW, Araip.13XDD, Araip.NQ6FT, Araip.JC7RA, Araip.S8T2N, Araip.GA8G2, Araip.P1LVK, Araip.8PQ18, Araip.9DU11, Araip.V1MRT, Araip.PJ6F5, Araip.Q0QAQ, Araip.BT741, Araip.W50YA, Araip.B43R9, Araip.G0ZZM, Araip.BGV7N, Araip.WDW4R, Araip.6SW2U, Araip.7FS6W, Araip.VD7UF, Araip.8Z9LN, Araip.A66SI, Araip.6H93L,
Araip.P55C3, Araip.BQ49V, Araip.4I9DT, Araip.K06VT, Araip.8FA2Y, Araip.X7LAX, Araip.6C9IT, Araip.P7UI6, Araip.19TXN, Araip.CX9DW, Araip.HY2UT, Araip.V09WE, Araip.ZP9BD, Araip.HF56B, Araip.U2A53, Araip.G2HZA, Araip.Y9HE8, Araip.106SN, Araip.DFH6E, Araip.VEX1J, Araip.UD8YW, Araip.W1HNL, Araip.Y5XBN, Araip.FRW69, Araip.525AQ,
Araip.RF2IV, Araip.RTL4T, Araip.50Z05, Araip.ZAU4K, Araip.143RD, Araip.AJD6T, Araip.9DY03, Araip.FZW6D, Araip.38UGY, Araip.07JXH, Araip.9AQ67, Araip.S9E3J, Araip.VV00M, Araip.ZDG01, Araip.4022C, Araip.L3A4T, Araip.K84PV, Araip.E2MIX, Araip.9H3WY, Araip.QC44U, Araip.W9YFB, Araip.5C47R, Araip.JB6HG, Araip.US3ES, Araip.SLU04,
Araip.SC297, Araip.YN96J, Araip.IP7JB, Araip.NY5S6, Araip.MJE67, Araip.MF53S, Araip.Q5AHE, Araip.I15SP, Araip.8Q7S5, Araip.G6RTW, Araip.F7DS8, Araip.W2Y6S, Araip.RL9X4, Araip.15A3P, Araip.3JG16, Araip.CD8RW, Araip.75MZ6, Araip.PG50R, Araip.99EKN, Araip.E02MH, Araip.0QC6N, Araip.W6I1W, Araip.ZPC3N, Araip.L6VN3, Araip.II18H,
Araip.A1KWI, Araip.I31NY, Araip.J1A84, Araip.P6D1W, Araip.310NP, Araip.Y90LF, Araip.X5QRR, Araip.DP0N5, Araip.I5YGD, Araip.MF1KR, Araip.ISB2T, Araip.87TAW, Araip.18S7T, Araip.P9G61, Araip.77APR, Araip.7ML5P, Araip.P6FJH, Araip.QUS4P, Araip.6U6FM, Araip.XV7Z4, Araip.5PL7R, Araip.P38YN, Araip.J87TP, Araip.PUC4K, Araip.HUF1B,
Araip.TQ73A, Araip.C7AJI, Araip.L9EA0, Araip.IBB26, Araip.3LR0U, Araip.TN0VE, Araip.AU4RC, Araip.3F9PG, Araip.8DV9Q, Araip.304AV, Araip.ZBM8Y, Araip.K90VM, Araip.C44RC, Araip.YBI8C, Araip.2Z41P, Araip.C7HLU, Araip.XCF83, Araip.JQ9KH, Araip.C6CID, Araip.EF2V0, Araip.T2JPC, Araip.7Z5GC, Araip.0V3N6, Araip.L5YIB, Araip.84IEQ,
Araip.ET44L, Araip.IDV7Z, Araip.634WB, Araip.C95P2, Araip.ENB6Y, Araip.H4HC9, Araip.KJ31E, Araip.R1DKZ, Araip.2G506, Araip.GJZ9T, Araip.ZJH3Q, Araip.JLI3V, Araip.HH4NV, Araip.SZ0NQ, Araip.E9M4U, Araip.EEM6X, Araip.PJ656, Araip.6Y957, Araip.2NW5M, Araip.2I5PU, Araip.B6W7Y, Araip.KZ8WA, Araip.X4GNJ, Araip.3Y1JD, Araip.YZ7MJ,
Araip.0J328, Araip.DU3BQ, Araip.BUP0G, Araip.VG2TJ, Araip.CNH5B, Araip.9A07Z, Araip.R2BZI, Araip.I9VQZ, Araip.RW8G5, Araip.TWL6Y, Araip.TD549, Araip.XKV3V, Araip.1M4GL, Araip.2L6E3, Araip.KP2HT, Araip.BT19G, Araip.P8ABP, Araip.9ML2X, Araip.B1KG7, Araip.UAJ2D, Araip.HU6I5, Araip.4BS8L, Araip.VBT71, Araip.PG4ID, Araip.Y9U6T,
Araip.6M4IV, Araip.5650S, Araip.4298M, Araip.94EL9, Araip.XMV4P, Araip.LYI86, Araip.ZG1B8, Araip.GVK2U, Araip.3M688, Araip.CT12L, Araip.HQ7KM, Araip.R7LQW, Araip.PPB7K, Araip.VQX17, Araip.90UF2, Araip.T2W2U, Araip.V0QDT, Araip.NN12B, Araip.JH0GT, Araip.9WH1D, Araip.AJ3VN, Araip.79EZK, Araip.8Q684, Araip.KE2TZ, Araip.LLY3B,
Araip.B3QST, Araip.1L67X, Araip.BV3IB, Araip.39MDL, Araip.Y6NXQ, Araip.AX66J, Araip.90SS4, Araip.64B7C, Araip.4L63G, Araip.08FP4, Araip.8N6HZ, Araip.I5T1M, Araip.T4T28, Araip.87NLG, Araip.6QN6H, Araip.4E8KA, Araip.BBZ8A, Araip.Z0HFB, Araip.SS6R3, Araip.HA1DH, Araip.49FUF, Araip.I6YVE, Araip.CL10A, Araip.HP29F, Araip.Q4WS8,
Araip.UR4RW, Araip.E03TZ, Araip.QSW9C, Araip.25X86, Araip.B16CX, Araip.EMV9L, Araip.VW2EE, Araip.TQF5F, Araip.WRX6Z, Araip.03MS6, Araip.01UWH, Araip.37D4B, Araip.8XA96, Araip.YF2HP, Araip.BJ5NT, Araip.C4R5H, Araip.C5TMY, Araip.06A59, Araip.AZN8Q, Araip.66GM8, Araip.B188M, Araip.2M3QM, Araip.R88Z4, Araip.0X7YZ, Araip.CV8WE,
Araip.9DE5W, Araip.SQN3B, Araip.HC3DT, Araip.TUE3E, Araip.DXU98, Araip.Z929U, Araip.P78H4, Araip.TLY7C, Araip.D0W2Y, Araip.C52CW, Araip.01Y6R, Araip.FJA42, Araip.19GC5, Araip.36BHX, Araip.Z9NFP, Araip.YX64B, Araip.75CVM, Araip.8LI6X, Araip.Z2RR8, Araip.TT8HH, Araip.X5FWF, Araip.8R9U6, Araip.CNW4C, Araip.V6SSZ, Araip.929NY,
Araip.Y6HJP, Araip.4P0DM, Araip.S2ZK1, Araip.AUQ2A, Araip.HW7D3, Araip.MMG8G, Araip.59ZNY, Araip.X86A1, Araip.5V7R2, Araip.IF23W, Araip.L79YK, Araip.01CTA, Araip.I0CDT, Araip.4VQ8R, Araip.LH8GG, Araip.QP5EJ, Araip.742BB, Araip.TB3VB, Araip.R9Y6Y, Araip.I9EXH, Araip.FG0YW, Araip.88P7F, Araip.1FK63, Araip.W8KP6, Araip.GN51K,
Araip.6R7MF, Araip.5YW6Z, Araip.85XCQ, Araip.57LQ6, Araip.T5Q35, Araip.J4B7N, Araip.QB1DK, Araip.BJA2B, Araip.YBT3U, Araip.P8P9N, Araip.605SY, Araip.Y9AN4, Araip.1V89E, Araip.DSM5I, Araip.TM3M4, Araip.6L8TP, Araip.0446X, Araip.FS7AP, Araip.JN4EG, Araip.4H03X, Araip.2L7Z5, Araip.40IWR, Araip.L6IES, Araip.ZT4VH, Araip.MT4QW,
Araip.3MW2J, Araip.3IN78, Araip.ZBT5M, Araip.B24FS, Araip.IA7FD, Araip.R0K9W, Araip.VQ4D8, Araip.02L0P, Araip.F0GS2, Araip.6KM1C, Araip.IV0UH, Araip.80V92, Araip.3QB8M, Araip.FPC2I, Araip.QQJ4V, Araip.YDW72, Araip.9D7FV, Araip.JW9DM, Araip.MIW8P, Araip.DU07C, Araip.KYJ1N, Araip.RL5KC, Araip.CS6U0, Araip.UB9AI, Araip.I8KEW,
Araip.Q0WU6, Araip.UA35F, Araip.6R3VE, Araip.7G39G, Araip.N2T8W, Araip.92SU0, Araip.GH7S8, Araip.IK0A3, Araip.V0SHT, Araip.M52X2, Araip.Y8Q32, Araip.H9SKV, Araip.JRH45, Araip.DTK89, Araip.965E6, Araip.UP4C0, Araip.N0AEC, Araip.ZH9GA, Araip.HWE74, Araip.HSC8N, Araip.6N93P, Araip.884YM, Araip.5QC18, Araip.7QQ9G, Araip.A7VDE,
Araip.LZP77, Araip.B159M, Araip.TE8Q1, Araip.Y00ZV, Araip.XK459, Araip.AXK3N, Araip.2B1MH, Araip.QR73J, Araip.A522U, Araip.MUA1X, Araip.CMJ6A, Araip.21Y8Q, Araip.4H3RV, Araip.WPE9X, Araip.9152G, Araip.W254S, Araip.G3FGY, Araip.V4E0F, Araip.00FD2, Araip.B1WWC, Araip.TLQ46, Araip.QC3DU, Araip.S5GVB, Araip.3P5TL, Araip.XXR88,
Araip.A2UWQ, Araip.BJ5DA, Araip.8DI3L, Araip.45HI9, Araip.0VJ94, Araip.QZ9JJ, Araip.ZLP0T, Araip.FLC8C, Araip.MEG0S, Araip.UAV2U, Araip.H0JCT, Araip.3VQ60, Araip.HUA7A, Araip.JPR65, Araip.K6WV8, Araip.R8KQ6, Araip.DRX5X, Araip.HYB44, Araip.E8KMS, Araip.39JN9, Araip.354H4, Araip.V3UEW, Araip.457NK, Araip.CZG5G, Araip.8X03Y,
Araip.47TXA, Araip.W2QM3, Araip.C4L8E, Araip.57TGT, Araip.64WT2, Araip.H7QTQ, Araip.8RE9Y, Araip.R8DJ1, Araip.QHS2D, Araip.2JM6B, Araip.H1VBH, Araip.DNP2Q, Araip.Q17FZ, Araip.64A0F, Araip.QC4K0, Araip.CS91E, Araip.WIZ1M, Araip.J3PX6, Araip.NK0VD, Araip.8GS8Y, Araip.966VL, Araip.12TI6, Araip.0AR95, Araip.30RSE, Araip.D1SX8,
Araip.XN7XG, Araip.V5FD4, Araip.REN75, Araip.7E7FA, Araip.JP9IG, Araip.FF95Q, Araip.XYY30, Araip.5U51T, Araip.BMT5Q, Araip.K1GZG, Araip.I71AR, Araip.A0ZLD, Araip.2G28P, Araip.RW92I, Araip.SX16H, Araip.89SBE, Araip.5K8JY, Araip.S2IAM, Araip.7CH4S, Araip.RN11M, Araip.48VTI, Araip.PI3IW, Araip.W11BN, Araip.K2L1V, Araip.87JZI,
Araip.A45CL, Araip.A6QWC, Araip.DPY9S, Araip.NE6Z9, Araip.HLK7Q, Araip.8Z0XR, Araip.MR96V, Araip.N80ID, Araip.N2MW3, Araip.H36I7, Araip.KX3XD, Araip.99NP9, Araip.AH1XI, Araip.BBV0C, Araip.XR239, Araip.BG59L, Araip.0B1SG, Araip.2XT6U, Araip.MC3E6, Araip.W6U6L, Araip.Y3JJL, Araip.Q749D, Araip.PS70U, Araip.21M04, Araip.R2UGU,
Araip.37423, Araip.RCC8J, Araip.E4WF7, Araip.5MK79, Araip.P1SQD, Araip.72KDF, Araip.94L76, Araip.B9JBT, Araip.CE360, Araip.8BB4D, Araip.H4EZ5, Araip.96BZB, Araip.L1N3A, Araip.48KNK, Araip.R86UC, Araip.Q95VT, Araip.BI5XQ, Araip.MN7YY, Araip.P73AY, Araip.JCS7V, Araip.WU7FZ, Araip.YQV6W, Araip.I4NIK, Araip.RB84H, Araip.9EY2A,
Araip.G44Q6, Araip.F7Q4D, Araip.I17NZ, Araip.VBR90, Araip.YB9GG, Araip.DI7GJ, Araip.7P6TN, Araip.5E3X7, Araip.I9AWD, Araip.F2H9Y, Araip.914L5, Araip.UI3EN, Araip.9P41G, Araip.WT5FY, Araip.8HG4H, Araip.6QI26, Araip.2B2KN, Araip.Y0W8L, Araip.UK6JB, Araip.5V80A, Araip.FY8VC, Araip.F3CZ0, Araip.NE3RP, Araip.S9Z69, Araip.G0RMK,
Araip.A9ZWR, Araip.3I6N9, Araip.X50KN, Araip.FXL8U, Araip.Z770I, Araip.PW6DF, Araip.PZ6AQ, Araip.L5QI4, Araip.I6BSE, Araip.TYZ14, Araip.F9L6J, Araip.UFF7H, Araip.P8G5K, Araip.31VEI, Araip.H8K74, Araip.C5P37, Araip.1T7VU, Araip.ZXR6U, Araip.NKJ54, Araip.W2C9M, Araip.LW1XW, Araip.KA3D2, Araip.941M4, Araip.5YM0R, Araip.73E4Y,
Araip.Y3ZQS, Araip.EZS2B, Araip.N3LVC, Araip.MH7E2, Araip.WM0YD, Araip.K65JZ, Araip.LR5ES, Araip.KJV46, Araip.V9EKQ, Araip.E3KH9, Araip.7QC0C, Araip.LU5RW, Araip.RC0T2, Araip.RWR0H, Araip.05BPC, Araip.WEZ1Z, Araip.70BK3, Araip.0Y284, Araip.ZD4VN, Araip.Q7KAL, Araip.8XC5V, Araip.3RV82, Araip.26NNH, Araip.I13PT, Araip.40JWQ,
Araip.JFP77, Araip.G9XAZ, Araip.RKF59, Araip.UV55D, Araip.Z1KS6, Araip.VP6D2, Araip.SWU0E, Araip.F5HRN, Araip.QL2G4, Araip.Z72M9, Araip.97C7E, Araip.WJ7SC, Araip.B5FYI, Araip.HY7X8, Araip.8VU19, Araip.SWJ2N, Araip.6N5PA, Araip.ADG5V, Araip.GJR7I, Araip.LD6EM, Araip.IU6WS, Araip.4M266, Araip.P048V, Araip.SB2SE, Araip.C4YLK,
Araip.1QE2Q, Araip.MGZ7D, Araip.5R4LP, Araip.QMS45, Araip.M2TZZ, Araip.EFT8Q, Araip.E8195, Araip.8X7VT, Araip.Q4283, Araip.X0A7H, Araip.SRQ4Z, Araip.U35R7, Araip.X3G2G, Araip.W0P0Q, Araip.S7L1T, Araip.RYZ75, Araip.W1ASW, Araip.8GP7Y, Araip.A9UT9, Araip.S5A8A, Araip.TF4DI, Araip.Y1811, Araip.HPN7C, Araip.82L4V, Araip.XV6S9,
Araip.X6HL2, Araip.18PWY, Araip.19XYV, Araip.9VZ2X, Araip.906NZ, Araip.151ZA, Araip.XM71J, Araip.A02VN, Araip.II3JM, Araip.BT4VK, Araip.P458B, Araip.D4XY0, Araip.MC00W, Araip.YU5MB, Araip.S09YC, Araip.PIX7S, Araip.WW83V, Araip.0A4CX, Araip.71B39, Araip.P0HDP, Araip.NI3BX, Araip.FPG1V, Araip.T7I1X, Araip.Z8BIE, Araip.Y8D1R,
Araip.001P3, Araip.M3AND, Araip.8HX9V, Araip.57XX2, Araip.ID9SB, Araip.93SDV, Araip.1D2TW, Araip.BBR5D, Araip.PYL12, Araip.NR5KZ, Araip.5FY0D, Araip.VJ2HD, Araip.DT5CE, Araip.FVP2Y, Araip.IV1BT, Araip.TYG09, Araip.EHP25, Araip.8S28S, Araip.RG4Q1, Araip.J01VA, Araip.20PML, Araip.ZND2G, Araip.XC3K1, Araip.83QEY, Araip.E4MY6,
Araip.26HXI, Araip.A74JQ, Araip.II6IW, Araip.B3AFK, Araip.S0KQ7, Araip.C58L0, Araip.793V0, Araip.B1EEL, Araip.125MX, Araip.WT55S, Araip.U1V6F, Araip.YJY2F, Araip.H1F7B, Araip.5Z2JS, Araip.Z5712, Araip.83NI5, Araip.IW8KV, Araip.PG6NQ, Araip.9D23M, Araip.Y4C54, Araip.WLL04, Araip.0Y7II, Araip.HR19A, Araip.K8CUR, Araip.H98YS,
Araip.U3EQS, Araip.P7R3R, Araip.2BX7W, Araip.SHD8S, Araip.T9ZZ1, Araip.KCK8F, Araip.P7KNJ, Araip.WD0AG, Araip.V3N9B, Araip.IY58X, Araip.00JXM, Araip.72R5X, Araip.47IVI, Araip.7G8YS, Araip.Z6TSS, Araip.C2ENG, Araip.L8CAD, Araip.N0GTV, Araip.SD9NG, Araip.JKM82, Araip.MGW36, Araip.FIV2R, Araip.C42RV, Araip.H444F, Araip.7D96E,
Araip.AH1WN, Araip.AS6HF, Araip.M45ZU, Araip.J4KLF, Araip.6D3E7, Araip.TV6SE, Araip.27R9P, Araip.NBU8Y, Araip.H57DJ, Araip.A3T8C, Araip.UGA40, Araip.8NY60, Araip.A3RD6, Araip.33SF4, Araip.34I8K, Araip.20HUP, Araip.YH278, Araip.5J54K, Araip.J8RHM, Araip.41K7Q, Araip.14WPS, Araip.YJ85H, Araip.Y7MTI, Araip.B31KU, Araip.11L0V,
Araip.RM5G5, Araip.DJY4X, Araip.HTQ91, Araip.999ML, Araip.1MH74, Araip.GV80G, Araip.291LW, Araip.F0Z9B, Araip.2XQ9A, Araip.T4ATQ, Araip.BT6JK, Araip.CR3I5, Araip.T5RE9, Araip.FR6UM, Araip.002RW, Araip.P2A3Z, Araip.EI203, Araip.P7KNR, Araip.D83BQ, Araip.JBD0U, Araip.8NJ16, Araip.00P1B, Araip.84MED, Araip.8C9BN, Araip.12TF7,
Araip.NX054, Araip.S5CA7, Araip.3E50X, Araip.Z30YB, Araip.01U47, Araip.80W6T, Araip.GZ5CH, Araip.2Q9MF, Araip.I8DM7, Araip.HDT92, Araip.D0R3X, Araip.RVJ8S, Araip.P0E59, Araip.768N6, Araip.1SH3C, Araip.25IGU, Araip.6A18Q, Araip.16GYW, Araip.I4QMN, Araip.A2NMU, Araip.VA3R7, Araip.4S76P, Araip.JQE1P, Araip.XR1MP, Araip.H8E01,
Araip.J4HI2, Araip.VH7YZ, Araip.29K1M, Araip.912NR, Araip.YM3WQ, Araip.74669, Araip.728KK, Araip.LM8R6, Araip.3R887, Araip.A3B0A, Araip.IX726, Araip.I0NS8, Araip.A18M2, Araip.DB623, Araip.MR9E7, Araip.U4Z8Q, Araip.PBH8Z, Araip.TME8J, Araip.CP9VM, Araip.EA18D, Araip.N5GRU, Araip.KB117, Araip.VK84T, Araip.IN8QT, Araip.7A2RC,
Araip.R19K2, Araip.QTI1N, Araip.2Q3AI, Araip.RAG9J, Araip.091L0, Araip.7SQ81, Araip.FME0N, Araip.5R0B1, Araip.HX3N0, Araip.WE177, Araip.N54TA, Araip.57QZ1, Araip.RM7C3, Araip.S85UY, Araip.TI9DK, Araip.18VQM, Araip.IH9DT, Araip.HIE0T, Araip.M9TCI, Araip.WXB7T, Araip.PG020, Araip.BUM43, Araip.YIG64, Araip.F05RN, Araip.NGW8M,
Araip.REE5X, Araip.HV2UL, Araip.1I49F, Araip.60SDM, Araip.KV4SD, Araip.VWQ90, Araip.A1JKF, Araip.VWW29, Araip.JYD7I, Araip.B4VYR, Araip.T11WV, Araip.3D1R2, Araip.1R43P, Araip.3W8GW, Araip.PF47L, Araip.7F7Y9, Araip.FB3GC, Araip.1Z559, Araip.R34I7, Araip.FD9KS, Araip.M4TVL, Araip.5ZI8N, Araip.U4P9E, Araip.JB4MA, Araip.RV2PL,
Araip.SM231, Araip.99YGJ, Araip.GE9LX, Araip.TY0CK, Araip.69DCY, Araip.C57WH, Araip.N2ZEF, Araip.P8YRX, Araip.M8HGA, Araip.4Q4ZC, Araip.JS7X1, Araip.6MU0G, Araip.A9GHS, Araip.W027Q, Araip.F2FA8, Araip.N5FE3, Araip.8Q3IH, Araip.HX3C4, Araip.3B4QB, Araip.D3GR1, Araip.V176B, Araip.A9R22, Araip.95777, Araip.0Z5TL, Araip.VFJ4E,
Araip.9G1FN, Araip.DQI4G, Araip.G1L2H, Araip.C1JE2, Araip.RT5MT, Araip.3BF0N, Araip.YP690, Araip.H5QZ8, Araip.344D4, Araip.DY62Y, Araip.R6YEY, Araip.D16QR, Araip.YEU0M, Araip.FH04V, Araip.I6WBX, Araip.W7VQM, Araip.CCM9G, Araip.D7U08, Araip.636I7, Araip.MWX33, Araip.LC26Z, Araip.Q8V44, Araip.33TAA, Araip.SF01D, Araip.K6F7G,
Araip.F2TKY, Araip.M3N7J, Araip.RT1FB, Araip.T7BVH, Araip.GX2KE, Araip.LZK1N, Araip.L28UC, Araip.JKQ4I, Araip.TQ7DY, Araip.UDY7U, Araip.J2M2E, Araip.CZ6JX, Araip.LL92K, Araip.NPU4T, Araip.C1YUH, Araip.YXB6F, Araip.TS829, Araip.7JJ4S, Araip.K8LIV, Araip.E5CFM, Araip.D7MXM, Araip.523XS, Araip.KBC8K, Araip.CNE8K, Araip.2FZ0F,
Araip.HMP6C, Araip.JG29K, Araip.F8718, Araip.KV06V, Araip.R56PS, Araip.4C4UG, Araip.8PS39, Araip.0D2JJ, Araip.V1U21, Araip.TTK72, Araip.R06WH, Araip.1QH3U, Araip.G2L0Y, Araip.28J1E, Araip.307HK, Araip.UE0CZ, Araip.QP097, Araip.U8UTV, Araip.R3ZVW, Araip.HY2YI, Araip.ESB13, Araip.G1WPG, Araip.DRR14, Araip.1V0Y8, Araip.95TR1

Regulon: Araip.MC2EM targets
